A KEGG organism pathway
Organism: Hartmannibacter diazotrophicus (Prokaryotes > Bacteria > Alphaproteobacteria > Hartmannibacter)
Derived from the reference map by orthology, which does not show that the pathway is active here.

## Reaction sequence 1
Step 1: Propanoyl-CoA => (S)-Methylmalonyl-CoA. ATP + Propanoyl-CoA + HCO3- <=> ADP + Orthophosphate + (S)-Methylmalonyl-CoA (R01859, EC 6.4.1.3). Catalysed by propionyl-CoA carboxylase alpha subunit: accA1 (HDIA_2499); propionyl-CoA carboxylase beta subunit: accD5 (HDIA_1935).
Step 2: (S)-Methylmalonyl-CoA <=> (R)-Methylmalonyl-CoA. (R)-Methylmalonyl-CoA <=> (S)-Methylmalonyl-CoA (R02765, EC 5.1.99.1). Catalysed by methylmalonyl-CoA/ethylmalonyl-CoA epimerase: HDIA_1383.
Step 3: (R)-Methylmalonyl-CoA <=> Succinyl-CoA (R00833, EC 5.4.99.2). Catalysed by methylmalonyl-CoA mutase: mutB (HDIA_1293), mutA (HDIA_1294).

## Reaction sequence 2 (genes listed for only part of it)
Step 1: L-Leucine <=> 4-Methyl-2-oxopentanoate. L-Leucine + 2-Oxoglutarate <=> 4-Methyl-2-oxopentanoate + L-Glutamate (R01090, EC 2.6.1.42). Catalysed by branched-chain amino acid aminotransferase: ilvE_1 (HDIA_1305), dat_1 (HDIA_2357), ilvE_2 (HDIA_2503), ilvE_3 (HDIA_3510).
Step 2: 4-Methyl-2-oxopentanoate + Enzyme N6-(lipoyl)lysine => [Dihydrolipoyllysine-residue (2-methylpropanoyl)transferase] S-(3-methylbutanoyl)dihydrolipoyllysine. Reaction R07601 then R07602. No gene is listed for this step.
Step 3: [Dihydrolipoyllysine-residue (2-methylpropanoyl)transferase] S-(3-methylbutanoyl)dihydrolipoyllysine => 3-Methylbutanoyl-CoA + Enzyme N6-(dihydrolipoyl)lysine. Reaction R04097. No gene is listed for this step.
Step 4: Enzyme N6-(dihydrolipoyl)lysine => Enzyme N6-(lipoyl)lysine. Enzyme N6-(dihydrolipoyl)lysine + NAD+ <=> Enzyme N6-(lipoyl)lysine + NADH + H+ (R07618, EC 1.8.1.4). Catalysed by dihydrolipoyl dehydrogenase: lpdC (HDIA_1541), lpd3 (HDIA_4725).
Step 5: From the product of step 3: 3-Methylbutanoyl-CoA => 3-Methylcrotonyl-CoA. 3-Methylbutanoyl-CoA + FAD <=> 3-Methylcrotonyl-CoA + FADH2 (R04095, EC 1.3.8.7). Catalysed by acyl-CoA dehydrogenase: acdA (HDIA_3923).
Step 6: 3-Methylcrotonyl-CoA => 3-Methylglutaconyl-CoA. Reaction R04138. No gene is listed for this step.
Step 7: 3-Methylglutaconyl-CoA <=> (S)-3-Hydroxy-3-methylglutaryl-CoA. (S)-3-Hydroxy-3-methylglutaryl-CoA <=> 3-Methylglutaconyl-CoA + H2O (R02085, EC 4.2.1.18). Catalysed by methylglutaconyl-CoA hydratase: echA6 (HDIA_0230).
Step 8: (S)-3-Hydroxy-3-methylglutaryl-CoA => Acetoacetate. Reaction R01360. No gene is listed for this step.

## Further reactions
- (S)-2-Methylbutanoyl-CoA => 2-Methylbut-2-enoyl-CoA. (S)-2-Methylbutanoyl-CoA + Acceptor <=> 2-Methylbut-2-enoyl-CoA + Reduced acceptor (R03172, EC 1.3.8.7). Catalysed by acyl-CoA dehydrogenase: acdA.
- 2-Methylbut-2-enoyl-CoA => (2S,3S)-3-Hydroxy-2-methylbutanoyl-CoA. (2S,3S)-3-Hydroxy-2-methylbutanoyl-CoA <=> 2-Methylbut-2-enoyl-CoA + H2O (R04204, EC 4.2.1.17). Catalysed by 3-hydroxyacyl-CoA dehydrogenase / enoyl-CoA hydratase / 3-hydroxybutyryl-CoA epimerase: fadJ (HDIA_4785).
- (2S,3S)-3-Hydroxy-2-methylbutanoyl-CoA <=> 2-Methylacetoacetyl-CoA. (2S,3S)-3-Hydroxy-2-methylbutanoyl-CoA + NAD+ <=> 2-Methylacetoacetyl-CoA + NADH + H+ (R04203, EC 1.1.1.35). Catalysed by 3-hydroxyacyl-CoA dehydrogenase / enoyl-CoA hydratase / 3-hydroxybutyryl-CoA epimerase: fadJ.
- Acetyl-CoA <=> Acetoacetyl-CoA. 2 Acetyl-CoA <=> CoA + Acetoacetyl-CoA (R00238, EC 2.3.1.9). Catalysed by acetyl-CoA C-acetyltransferase: phbA (HDIA_0265), thlA (HDIA_1851), fadA (HDIA_4786).
- 2-Methylpropanoyl-CoA => 2-Methylprop-2-enoyl-CoA. 2-Methylpropanoyl-CoA + Acceptor <=> 2-Methylprop-2-enoyl-CoA + Reduced acceptor (R02661, EC 1.3.8.7). Catalysed by acyl-CoA dehydrogenase: acdA.
- 2-Methylprop-2-enoyl-CoA => (S)-3-Hydroxyisobutyryl-CoA. 2-Methylprop-2-enoyl-CoA + H2O <=> (S)-3-Hydroxyisobutyryl-CoA (R04224, EC 4.2.1.17). Catalysed by 3-hydroxyacyl-CoA dehydrogenase / enoyl-CoA hydratase / 3-hydroxybutyryl-CoA epimerase: fadJ.
- (S)-3-Hydroxyisobutyrate <=> (S)-Methylmalonate semialdehyde. (S)-3-Hydroxyisobutyrate + NAD+ <=> (S)-Methylmalonate semialdehyde + NADH + H+ (R05066, EC 1.1.1.31). Catalysed by 3-hydroxyisobutyrate dehydrogenase: mmsB_2 (HDIA_4236).
- (S)-Methylmalonate semialdehyde => Methylmalonate. (S)-Methylmalonate semialdehyde + NAD+ + H2O <=> Methylmalonate + NADH + H+ (R03869, EC 1.2.1.3). Catalysed by aldehyde dehydrogenase (NAD+): aldA (HDIA_0219), puuC (HDIA_0813), ald_2 (HDIA_1869).
- Methylmalonate => (R)-Methylmalonyl-CoA. Methylmalonate + CoA + ATP <=> (R)-Methylmalonyl-CoA + AMP + Diphosphate (R03383, EC 6.2.1.-). Catalysed by malonyl-CoA/methylmalonyl-CoA synthetase: lcfB_2 (HDIA_4366).
- 3-Methylcrotonyl-CoA <=> 3-Hydroxyisovaleryl-CoA. 3-Hydroxyisovaleryl-CoA <=> 3-Methylcrotonyl-CoA + H2O (R04137, EC 4.2.1.17). Catalysed by 3-hydroxyacyl-CoA dehydrogenase / enoyl-CoA hydratase / 3-hydroxybutyryl-CoA epimerase: fadJ.
- Acetoacetate => Acetoacetyl-CoA. ATP + Acetoacetate + CoA <=> AMP + Diphosphate + Acetoacetyl-CoA (R01357, EC 6.2.1.16). Catalysed by acetoacetyl-CoA synthetase: acsA_3 (HDIA_4696).
- L-Valine <=> 3-Methyl-2-oxobutanoic acid. L-Valine + 2-Oxoglutarate <=> 3-Methyl-2-oxobutanoic acid + L-Glutamate (R01214, EC 2.6.1.42). Catalysed by branched-chain amino acid aminotransferase: ilvE_1, dat_1, ilvE_2, ilvE_3.
- 2-Methyl-3-oxopropanoate => Propanoyl-CoA. 2-Methyl-3-oxopropanoate + CoA + NAD+ <=> Propanoyl-CoA + CO2 + NADH + H+ (R00922, EC 1.2.1.27). Catalysed by malonate-semialdehyde dehydrogenase (acetylating) / methylmalonate-semialdehyde dehydrogenase: mmsA (HDIA_1464).
- L-Isoleucine <=> (S)-3-Methyl-2-oxopentanoic acid. L-Isoleucine + 2-Oxoglutarate <=> (S)-3-Methyl-2-oxopentanoic acid + L-Glutamate (R02199, EC 2.6.1.42). Catalysed by branched-chain amino acid aminotransferase: ilvE_1, dat_1, ilvE_2, ilvE_3.
- L-3-Aminoisobutanoate <=> (S)-Methylmalonate semialdehyde. L-Alanine + (S)-Methylmalonate semialdehyde <=> Pyruvate + L-3-Aminoisobutanoate (R04187, EC 2.6.1.18). Catalysed by beta-alanine--pyruvate transaminase: HDIA_1463, HDIA_3277.

## Other genes on the map
- garR_2 (HDIA_0486): 2-hydroxy-3-oxopropionate reductase
- garR_3 (HDIA_1556): 2-hydroxy-3-oxopropionate reductase
- mmsB_1 (HDIA_1909): 3-hydroxyisobutyrate dehydrogenase

Name of this pathway: Valine, leucine and isoleucine degradation - Hartmannibacter diazotrophicus
KEGG pathway hdi00280
Class: Metabolism > Amino acid metabolism

## Modules complete in this genome
- Propanoyl-CoA metabolism, propanoyl-CoA => succinyl-CoA (M00741)
